S-adenosyl-L-methionine biosynthesis in Brachybacterium muris UCD-AY4

Class: Amino-acid biosynthesis. Proteins placed by automatic annotation (unreviewed entries).

Sub-pathway: S-adenosyl-L-methionine from L-methionine
Step 1 of 1: methionine adenosyltransferase (EC 2.5.1.6). Genes: metK (D641_0111275, A0A022KYW7)
  L-methionine + ATP + H2O = S-adenosyl-L-methionine + phosphate + diphosphate [RHEA:21080]
